Regulon: GSMUA_Achr4G23360_001 targets
Species: Musa acuminata
Database: PlantRegMap
Method: promoter scan with the factor's binding motif, no further support

Genes with the motif in their promoter (460):
GSMUA_Achr5G14480_001, GSMUA_Achr5G25640_001, GSMUA_Achr6G28720_001, GSMUA_Achr3G15660_001, GSMUA_Achr9G25660_001, GSMUA_Achr4G29230_001, GSMUA_Achr9G07950_001, GSMUA_Achr11G02260_001, GSMUA_Achr3G19720_001, GSMUA_Achr8G27320_001, GSMUA_Achr1G08540_001, GSMUA_Achr4G30180_001, GSMUA_Achr7G20800_001, GSMUA_Achr7G12420_001, GSMUA_AchrUn_randomG00860_001, GSMUA_Achr8G20020_001, GSMUA_Achr10G15120_001, GSMUA_Achr10G00870_001, GSMUA_Achr10G27710_001, GSMUA_Achr5G26080_001, GSMUA_Achr5G26560_001, GSMUA_Achr9G02760_001, GSMUA_Achr11G16840_001, GSMUA_Achr2G21800_001, GSMUA_Achr9G21980_001,
GSMUA_Achr3G04000_001, GSMUA_Achr8G25300_001, GSMUA_AchrUn_randomG17430_001, GSMUA_Achr6G16760_001, GSMUA_Achr11G00920_001, GSMUA_Achr5G10380_001, GSMUA_Achr5G00520_001, GSMUA_Achr11G25530_001, GSMUA_Achr10G09410_001, GSMUA_Achr1G03500_001, GSMUA_Achr1G04180_001, GSMUA_Achr9G00400_001, GSMUA_Achr11G07530_001, GSMUA_Achr6G08620_001, GSMUA_Achr1G18920_001, GSMUA_Achr6G28760_001, GSMUA_Achr10G11580_001, GSMUA_Achr5G22370_001, GSMUA_Achr9G00980_001, GSMUA_Achr9G13050_001, GSMUA_Achr11G04980_001, GSMUA_Achr6G18250_001, GSMUA_Achr10G23640_001, GSMUA_Achr6G03210_001, GSMUA_Achr7G15070_001,
GSMUA_Achr4G04160_001, GSMUA_Achr3G11760_001, GSMUA_Achr9G12643_001, GSMUA_Achr10G03850_001, GSMUA_Achr4G02180_001, GSMUA_Achr4G13430_001, GSMUA_Achr10G13670_001, GSMUA_Achr2G10700_001, GSMUA_Achr11G01890_001, GSMUA_Achr10G19700_001, GSMUA_Achr10G17530_001, GSMUA_Achr8G01580_001, GSMUA_Achr7G09260_001, GSMUA_Achr10G00810_001, GSMUA_Achr4G04080_001, GSMUA_Achr5G21320_001, GSMUA_Achr7G08250_001, GSMUA_Achr8G27740_001, GSMUA_Achr5G05570_001, GSMUA_Achr8G00840_001, GSMUA_Achr6G23250_001, GSMUA_AchrUn_randomG07540_001, GSMUA_Achr4G00420_001, GSMUA_Achr2G16830_001, GSMUA_Achr1G01950_001,
GSMUA_Achr1G13660_001, GSMUA_Achr10G09930_001, GSMUA_Achr6G04000_001, GSMUA_Achr5G21242_001, GSMUA_Achr10G14360_001, GSMUA_Achr9G29750_001, GSMUA_Achr9G28630_001, GSMUA_Achr6G13220_001, GSMUA_Achr7G05450_001, GSMUA_Achr5G22400_001, GSMUA_Achr8G18380_001, GSMUA_Achr11G02580_001, GSMUA_Achr6G35940_001, GSMUA_Achr8G16070_001, GSMUA_AchrUn_randomG09430_001, GSMUA_Achr6G07090_001, GSMUA_Achr3G13960_001, GSMUA_Achr5G17910_001, GSMUA_Achr4G10630_001, GSMUA_Achr10G03630_001, GSMUA_Achr3G11820_001, GSMUA_Achr1G01630_001, GSMUA_Achr9G18410_001, GSMUA_Achr8G20370_001, GSMUA_Achr6G12130_001,
GSMUA_Achr3G20510_001, GSMUA_Achr6G00690_001, GSMUA_Achr1G26850_001, GSMUA_Achr5G10780_001, GSMUA_Achr1G17340_001, GSMUA_Achr2G12580_001, GSMUA_Achr11G22380_001, GSMUA_Achr2G08660_001, GSMUA_Achr8G08720_001, GSMUA_AchrUn_randomG18640_001, GSMUA_Achr1G25690_001, GSMUA_Achr2G03550_001, GSMUA_Achr2G22340_001, GSMUA_Achr11G06280_001, GSMUA_Achr6G12890_001, GSMUA_Achr1G27720_001, GSMUA_Achr5G20120_001, GSMUA_Achr10G08920_001, GSMUA_Achr10G23180_001, GSMUA_Achr10G16740_001, GSMUA_Achr5G27260_001, GSMUA_Achr1G02310_001, GSMUA_Achr2G09700_001, GSMUA_Achr5G29080_001, GSMUA_Achr9G17060_001,
GSMUA_Achr2G22540_001, GSMUA_Achr7G19150_001, GSMUA_Achr10G28250_001, GSMUA_Achr2G03270_001, GSMUA_Achr3G10290_001, GSMUA_Achr5G16320_001, GSMUA_Achr4G09410_001, GSMUA_AchrUn_randomG18980_001, GSMUA_Achr5G25010_001, GSMUA_Achr11G24540_001, GSMUA_Achr7G12700_001, GSMUA_Achr10G25930_001, GSMUA_Achr7G16440_001, GSMUA_Achr8G10310_001, GSMUA_Achr4G24130_001, GSMUA_Achr4G15130_001, GSMUA_Achr5G28650_001, GSMUA_Achr3G04550_001, GSMUA_Achr11G19750_001, GSMUA_Achr6G31970_001, GSMUA_Achr7G19090_001, GSMUA_Achr11G03410_001, GSMUA_Achr4G26530_001, GSMUA_Achr7G18020_001, GSMUA_Achr6G31010_001,
GSMUA_Achr5G12690_001, GSMUA_Achr4G05680_001, GSMUA_Achr3G04340_001, GSMUA_Achr3G04860_001, GSMUA_Achr1G07690_001, GSMUA_Achr9G29630_001, GSMUA_Achr11G13130_001, GSMUA_AchrUn_randomG16830_001, GSMUA_AchrUn_randomG24900_001, GSMUA_Achr3G07740_001, GSMUA_Achr8G09120_001, GSMUA_Achr5G02190_001, GSMUA_Achr11G00270_001, GSMUA_Achr1G22810_001, GSMUA_Achr3G01470_001, GSMUA_Achr5G25440_001, GSMUA_Achr8G01550_001, GSMUA_Achr4G23420_001, GSMUA_Achr5G18370_001, GSMUA_Achr6G28450_001, GSMUA_AchrUn_randomG23850_001, GSMUA_Achr3G19290_001, GSMUA_Achr3G00510_001, GSMUA_Achr7G20930_001, GSMUA_Achr3G04150_001,
GSMUA_Achr2G07830_001, GSMUA_Achr3G08050_001, GSMUA_Achr7G02260_001, GSMUA_Achr4G28540_001, GSMUA_Achr3G10090_001, GSMUA_AchrUn_randomG28030_001, GSMUA_Achr8G21880_001, GSMUA_Achr9G15450_001, GSMUA_AchrUn_randomG00540_001, GSMUA_Achr1G04770_001, GSMUA_Achr10G20640_001, GSMUA_Achr7G07930_001, GSMUA_Achr10G24450_001, GSMUA_Achr1G22230_001, GSMUA_Achr11G03450_001, GSMUA_Achr4G04030_001, GSMUA_Achr6G12610_001, GSMUA_Achr10G24180_001, GSMUA_Achr1G06810_001, GSMUA_Achr8G03980_001, GSMUA_Achr9G14290_001, GSMUA_Achr3G16860_001, GSMUA_Achr11G01160_001, GSMUA_Achr3G04020_001, GSMUA_Achr4G08630_001,
GSMUA_Achr8G04770_001, GSMUA_Achr11G22960_001, GSMUA_Achr7G09680_001, GSMUA_Achr8G15780_001, GSMUA_Achr9G15790_001, GSMUA_Achr6G15800_001, GSMUA_Achr9G04250_001, GSMUA_Achr6G18180_001, GSMUA_Achr2G03540_001, GSMUA_Achr8G01400_001, GSMUA_Achr3G17440_001, GSMUA_Achr1G02290_001, GSMUA_Achr6G22900_001, GSMUA_Achr10G29402_001, GSMUA_Achr7G21870_001, GSMUA_Achr9G06670_001, GSMUA_Achr10G28500_001, GSMUA_Achr8G11100_001, GSMUA_Achr6G19010_001, GSMUA_Achr9G24690_001, GSMUA_Achr9G15060_001, GSMUA_Achr11G03770_001, GSMUA_Achr5G05340_001, GSMUA_Achr5G27980_001, GSMUA_Achr5G01000_001,
GSMUA_Achr5G05210_001, GSMUA_Achr5G27992_001, GSMUA_Achr1G23560_001, GSMUA_Achr6G15950_001, GSMUA_Achr2G09950_001, GSMUA_Achr10G18660_001, GSMUA_Achr11G01100_001, GSMUA_Achr3G12760_001, GSMUA_Achr3G27880_001, GSMUA_Achr10G01480_001, GSMUA_Achr10G01150_001, GSMUA_Achr6G07940_001, GSMUA_Achr9G10990_001, GSMUA_Achr10G19630_001, GSMUA_Achr3G02860_001, GSMUA_Achr10G16750_001, GSMUA_Achr2G15752_001, GSMUA_AchrUn_randomG03260_001, GSMUA_Achr5G25000_001, GSMUA_Achr6G36380_001, GSMUA_Achr9G06730_001, GSMUA_Achr1G27810_001, GSMUA_Achr4G17290_001, GSMUA_Achr1G14070_001, GSMUA_Achr6G13980_001,
GSMUA_Achr7G14250_001, GSMUA_Achr8G31580_001, GSMUA_Achr9G12050_001, GSMUA_Achr2G13020_001, GSMUA_Achr1G23570_001, GSMUA_Achr6G28730_001, GSMUA_AchrUn_randomG18280_001, GSMUA_Achr3G12740_001, GSMUA_Achr7G00610_001, GSMUA_Achr2G12530_001, GSMUA_Achr6G27990_001, GSMUA_Achr4G17280_001, GSMUA_Achr9G22940_001, GSMUA_Achr6G23860_001, GSMUA_Achr11G19730_001, GSMUA_Achr10G20510_001, GSMUA_Achr8G32890_001, GSMUA_Achr2G09310_001, GSMUA_Achr1G24840_001, GSMUA_Achr1G25700_001, GSMUA_Achr2G13700_001, GSMUA_Achr6G12290_001, GSMUA_AchrUn_randomG18630_001, GSMUA_Achr8G30850_001, GSMUA_Achr6G21330_001,
GSMUA_Achr5G08680_001, GSMUA_Achr5G10620_001, GSMUA_Achr11G17770_001, GSMUA_Achr3G19730_001, GSMUA_Achr8G21970_001, GSMUA_Achr8G33790_001, GSMUA_Achr6G33270_001, GSMUA_Achr3G24290_001, GSMUA_Achr2G18690_001, GSMUA_Achr7G01560_001, GSMUA_Achr2G14690_001, GSMUA_Achr9G24760_001, GSMUA_Achr2G08680_001, GSMUA_Achr6G01040_001, GSMUA_AchrUn_randomG24910_001, GSMUA_Achr4G32370_001, GSMUA_Achr7G01430_001, GSMUA_Achr4G00880_001, GSMUA_Achr9G25800_001, GSMUA_Achr1G07810_001, GSMUA_Achr8G15590_001, GSMUA_Achr5G02230_001, GSMUA_Achr5G12370_001, GSMUA_Achr2G16820_001, GSMUA_Achr4G19250_001,
GSMUA_Achr1G11920_001, GSMUA_Achr3G04060_001, GSMUA_Achr5G20750_001, GSMUA_Achr8G16380_001, GSMUA_Achr8G29580_001, GSMUA_Achr4G27210_001, GSMUA_Achr6G12450_001, GSMUA_Achr9G12010_001, GSMUA_Achr10G11030_001, GSMUA_Achr11G12070_001, GSMUA_Achr4G11660_001, GSMUA_Achr11G21600_001, GSMUA_Achr11G11480_001, GSMUA_Achr1G20160_001, GSMUA_Achr11G24830_001, GSMUA_Achr1G03050_001, GSMUA_Achr3G02030_001, GSMUA_Achr4G15850_001, GSMUA_Achr8G28380_001, GSMUA_Achr10G07070_001, GSMUA_Achr9G28380_001, GSMUA_Achr7G09380_001, GSMUA_Achr7G20840_001, GSMUA_Achr5G13410_001, GSMUA_Achr6G26030_001,
GSMUA_Achr6G07910_001, GSMUA_Achr10G00960_001, GSMUA_Achr7G03140_001, GSMUA_Achr6G12470_001, GSMUA_Achr11G04970_001, GSMUA_Achr3G24660_001, GSMUA_Achr9G13330_001, GSMUA_Achr10G00470_001, GSMUA_Achr8G07050_001, GSMUA_Achr1G02020_001, GSMUA_Achr1G08030_001, GSMUA_Achr1G27260_001, GSMUA_Achr9G20180_001, GSMUA_Achr3G17650_001, GSMUA_Achr8G18950_001, GSMUA_Achr7G10120_001, GSMUA_Achr6G04260_001, GSMUA_Achr11G06900_001, GSMUA_Achr10G26380_001, GSMUA_Achr4G27290_001, GSMUA_Achr4G09520_001, GSMUA_Achr2G11040_001, GSMUA_Achr9G27160_001, GSMUA_Achr4G14270_001, GSMUA_Achr9G24710_001,
GSMUA_Achr10G17710_001, GSMUA_Achr10G29340_001, GSMUA_Achr5G05180_001, GSMUA_Achr6G26380_001, GSMUA_Achr6G09290_001, GSMUA_AchrUn_randomG09970_001, GSMUA_Achr6G16490_001, GSMUA_Achr7G17320_001, GSMUA_Achr5G27993_001, GSMUA_Achr9G03940_001, GSMUA_Achr7G00820_001, GSMUA_Achr1G01580_001, GSMUA_Achr10G04450_001, GSMUA_Achr11G08120_001, GSMUA_Achr9G02680_001, GSMUA_Achr8G00140_001, GSMUA_AchrUn_randomG04530_001, GSMUA_Achr2G15680_001, GSMUA_Achr6G20190_001, GSMUA_Achr5G04230_001, GSMUA_Achr11G22990_001, GSMUA_Achr6G15360_001, GSMUA_Achr5G21710_001, GSMUA_Achr3G30490_001, GSMUA_Achr8G22480_001,
GSMUA_AchrUn_randomG28590_001, GSMUA_Achr3G18750_001, GSMUA_Achr4G32500_001, GSMUA_Achr3G16160_001, GSMUA_Achr5G13870_001, GSMUA_Achr1G08420_001, GSMUA_Achr6G32070_001, GSMUA_Achr7G02070_001, GSMUA_Achr6G18430_001, GSMUA_Achr8G20000_001, GSMUA_Achr6G11330_001, GSMUA_Achr9G02530_001, GSMUA_Achr3G27100_001, GSMUA_Achr7G06740_001, GSMUA_Achr11G01440_001, GSMUA_Achr4G24600_001, GSMUA_Achr1G26990_001, GSMUA_Achr4G28240_001, GSMUA_Achr5G13860_001, GSMUA_Achr7G16570_001, GSMUA_Achr5G22410_001, GSMUA_Achr5G24540_001, GSMUA_Achr7G19050_001, GSMUA_Achr9G11980_001, GSMUA_Achr3G21990_001,
GSMUA_Achr7G22640_001, GSMUA_Achr5G19800_001, GSMUA_AchrUn_randomG23790_001, GSMUA_Achr2G09390_001, GSMUA_Achr4G13220_001, GSMUA_Achr1G08780_001, GSMUA_Achr10G09800_001, GSMUA_Achr5G26070_001, GSMUA_Achr9G12620_001, GSMUA_Achr7G01640_001, GSMUA_Achr6G21120_001, GSMUA_Achr5G01310_001, GSMUA_Achr4G31670_001, GSMUA_Achr3G24930_001, GSMUA_Achr8G16400_001, GSMUA_Achr9G25580_001, GSMUA_Achr3G14340_001, GSMUA_Achr7G18540_001, GSMUA_Achr2G14290_001, GSMUA_Achr3G32220_001, GSMUA_Achr2G08690_001, GSMUA_Achr1G09380_001, GSMUA_Achr6G15250_001, GSMUA_Achr8G02650_001, GSMUA_Achr8G02870_001,
GSMUA_Achr2G08750_001, GSMUA_Achr3G26960_001, GSMUA_Achr4G13360_001, GSMUA_Achr3G05830_001, GSMUA_Achr1G05010_001, GSMUA_Achr11G08330_001, GSMUA_Achr2G03940_001, GSMUA_Achr5G20580_001, GSMUA_Achr8G07260_001, GSMUA_Achr3G19110_001, GSMUA_Achr1G22860_001, GSMUA_Achr6G11710_001, GSMUA_Achr11G01460_001, GSMUA_Achr11G10100_001, GSMUA_Achr1G24830_001, GSMUA_Achr9G20170_001, GSMUA_Achr6G18130_001, GSMUA_Achr2G03030_001, GSMUA_AchrUn_randomG20400_001, GSMUA_Achr11G20970_001, GSMUA_Achr8G03560_001, GSMUA_Achr2G18700_001, GSMUA_Achr8G11010_001, GSMUA_Achr7G20830_001, GSMUA_Achr5G08530_001,
GSMUA_Achr4G04610_001, GSMUA_Achr8G01460_001, GSMUA_Achr6G03510_001, GSMUA_Achr4G08700_001, GSMUA_Achr2G07290_001, GSMUA_Achr2G06370_001, GSMUA_Achr8G21490_001, GSMUA_Achr8G23300_001, GSMUA_Achr3G15970_001, GSMUA_Achr10G21730_001
